Dimethylallyl diphosphate biosynthesis in Sedimentisphaera salicampi

Class: Isoprenoid biosynthesis. Proteins placed by automatic annotation (unreviewed entries).

Sub-pathway: dimethylallyl diphosphate from (2E)-4-hydroxy-3-methylbutenyl diphosphate
Step 1 of 1: 4-hydroxy-3-methylbut-2-enyl diphosphate reductase (EC 1.17.7.4). Genes: ispH (STSP1_01800, A0A1W6LNT7)
  dimethylallyl diphosphate + 2 oxidized [2Fe-2S]-[ferredoxin] + H2O = (2E)-4-hydroxy-3-methylbut-2-enyl diphosphate + 2 reduced [2Fe-2S]-[ferredoxin] + 2 H(+) [RHEA:24825]
  isopentenyl diphosphate + 2 oxidized [2Fe-2S]-[ferredoxin] + H2O = (2E)-4-hydroxy-3-methylbut-2-enyl diphosphate + 2 reduced [2Fe-2S]-[ferredoxin] + 2 H(+) [RHEA:24488]
